# Chromatin organisation > nucleosome remodeling > other chromatin remodeling activities > SSO1653-like group > chromatin remodeling factor (SHPRH)

Organism: Erigeron canadensis
Source: MapMan bin assignment (PLAZA 5.0)

Genes assigned to this bin (2):
- ECA238G2994
- ECA248G0597

Identifier: 12.4.8.2.1
Parent bin: Chromatin organisation > nucleosome remodeling > other chromatin remodeling activities > SSO1653-like group
